# Vancomycin resistance - Empedobacter haloabium
KEGG pathway ehb01502
Organism: Empedobacter haloabium (Prokaryotes > Bacteria > Betaproteobacteria > unclassified Telluria group)
Projected from a reference pathway through KEGG orthologs, so not all of it need apply to this organism.
Class: Human Diseases > Drug resistance: antimicrobial

## Genes
  E7V67_026520: M15 family metallopeptidase [K08641; EC 3.4.13.22]
  E7V67_004165: D-alanine--D-alanine ligase [K01921; EC 6.3.2.4]
  alr (E7V67_009150): alanine racemase [K01775; EC 5.1.1.1]
  murF (E7V67_004135): UDP-N-acetylmuramoyl-tripeptide--D-alanyl-D-alanine ligase [K01929; EC 6.3.2.10]
  mraY (E7V67_004140): phospho-N-acetylmuramoyl-pentapeptide-transferase [K01000; EC 2.7.8.13]
  murG (E7V67_004155): undecaprenyldiphospho-muramoylpentapeptide beta-N-acetylglucosaminyltransferase [K02563; EC 2.4.1.227]
